L-proline degradation into L-glutamate in Geopseudomonas guangdongensis

Class: Amino-acid degradation. Proteins placed by automatic annotation (unreviewed entries).

Sub-pathway: L-glutamate from L-proline
Step 2 of 2: L-glutamate gamma-semialdehyde dehydrogenase (EC 1.2.1.88); proline dehydrogenase (EC 1.5.5.2). Genes: SAMN05216580_2131 (A0A1H2H512)
  L-glutamate 5-semialdehyde + NAD(+) + H2O = L-glutamate + NADH + 2 H(+) [RHEA:30235]
  L-proline + a quinone = (S)-1-pyrroline-5-carboxylate + a quinol + H(+) [RHEA:23784]
